EMBL GEMs Hippea alviniae EP5 r: Cofactor and Prosthetic Group Biosynthesis
Organism: Hippea alviniae EP5 r
97 reactions and 76 genes.
The model file names no subsystems; reactions are grouped by the subsystem or pathway that their identifiers have in BiGG, VMH, KEGG or MetaCyc, so a group may be only a fragment of its pathway.

1. 5'-deoxyadenosine nuclosidase (5DOAN)
   5'-Deoxyadenosine + H2O => 5'-deoxyribose + Adenine  (cytosol)

2. 4-aminobenzoate synthase (ADCL), EC 4.1.3.38
   4-amino-4-deoxychorismate => 4-Aminobenzoate + H+ + Pyruvate  (cytosol)
   Genes: WP_022671179.1

3. Dihydropteroate synthase (DHPS2), EC 2.5.1.15
   4-Aminobenzoate + 6-hydroxymethyl-dihydropterin pyrophosphate => Dihydropteroate + Diphosphate  (cytosol)
   Genes: WP_022670731.1

4. Dihydrofolate synthase (DHFS), EC 6.3.2.17
   ATP + Dihydropteroate + L-Glutamate => ADP + 7,8-Dihydrofolate + H+ + Phosphate  (cytosol)
   Genes: WP_022670552.1 or WP_022670731.1

5. Dihydrofolate reductase (DHFR), EC 1.5.1.3
   7,8-Dihydrofolate + H+ + NADPH <=> NADP+ + 5,6,7,8-Tetrahydrofolate  (cytosol)

6. 1-deoxy-D-xylulose 5-phosphate synthase (DXPS), EC 2.2.1.7
   Glyceraldehyde 3-phosphate + H+ + Pyruvate => CO2 + 1-deoxy-D-xylulose 5-phosphate  (cytosol)
   Genes: WP_022669969.1

7. 1-deoxy-D-xylulose reductoisomerase (DXPRIi), EC 1.1.1.267
   1-deoxy-D-xylulose 5-phosphate + H+ + NADPH => 2-C-methyl-D-erythritol 4-phosphate + NADP+  (cytosol)
   Genes: WP_022669580.1

8. 2-C-methyl-D-erythritol 4-phosphate cytidylyltransferase (MEPCT), EC 2.7.7.60
   2-C-methyl-D-erythritol 4-phosphate + CTP + H+ => 4-(cytidine 5'-diphospho)-2-C-methyl-D-erythritol + Diphosphate  (cytosol)
   Genes: WP_022670263.1 or WP_022670391.1

9. 4-(cytidine 5'-diphospho)-2-C-methyl-D-erythritol kinase (CDPMEK), EC 2.7.1.148
   4-(cytidine 5'-diphospho)-2-C-methyl-D-erythritol + ATP => 2-phospho-4-(cytidine 5'-diphospho)-2-C-methyl-D-erythritol + ADP + H+  (cytosol)
   Genes: WP_022670568.1

10. 2-C-methyl-D-erythritol 2,4-cyclodiphosphate synthase (MECDPS), EC 4.6.1.12
   2-phospho-4-(cytidine 5'-diphospho)-2-C-methyl-D-erythritol => 2-C-methyl-D-erythritol 2,4-cyclodiphosphate + CMP  (cytosol)
   Genes: WP_022670262.1

11. 2C-methyl-D-erythritol 2,4 cyclodiphosphate dehydratase (MECDPDH2)
   2-C-methyl-D-erythritol 2,4-cyclodiphosphate + NADH => 1-hydroxy-2-methyl-2-(E)-butenyl 4-diphosphate + H2O + NAD+  (cytosol)
   Genes: WP_026939477.1

12. 1-hydroxy-2-methyl-2-(E)-butenyl 4-diphosphate reductase (dmpp) (DMPPS), EC 1.17.1.2
   H+ + 1-hydroxy-2-methyl-2-(E)-butenyl 4-diphosphate + NADH => Dimethylallyl diphosphate + H2O + NAD+  (cytosol)
   Genes: WP_022669940.1 or WP_022670779.1

13. Dimethylallyltranstransferase (DMATT), EC 2.5.1.1
   Dimethylallyl diphosphate + Isopentenyl diphosphate => Geranyl diphosphate + Diphosphate  (cytosol)
   Genes: WP_022671002.1 or WP_022671163.1

14. Geranyltranstransferase (GRTT), EC 2.5.1.10
   Geranyl diphosphate + Isopentenyl diphosphate => Farnesyl diphosphate + Diphosphate  (cytosol)
   Genes: WP_022671002.1 or WP_022671163.1

15. Octaprenyl pyrophosphate synthase (OCTDPS), EC 2.5.1.90
   Farnesyl diphosphate + 5 Isopentenyl diphosphate => All-trans-Octaprenyl diphosphate + 5 Diphosphate  (cytosol)
   Genes: WP_022671163.1

16. 1,4-dihydroxy-2-naphthoate octaprenyltransferase (DHNAOT4), EC 2.5.1.74
   1,4-Dihydroxy-2-naphthoate + H+ + All-trans-Octaprenyl diphosphate => 2-Demethylmenaquinol 8 + CO2 + Diphosphate  (cytosol)
   Genes: WP_022669587.1 and WP_022669747.1

17. S-adenosylmethione:2-demthylmenaquinole methyltransferase (menaquinone 8) (AMMQLT8), EC 2.1.1.163
   2-Demethylmenaquinol 8 + S-Adenosyl-L-methionine => S-Adenosyl-L-homocysteine + H+ + Menaquinol 8  (cytosol)
   Genes: WP_022669889.1 or WP_033378649.1

18. Hydroxybenzoate octaprenyltransferase (HBZOPT), EC 2.5.1.39
   4-Hydroxybenzoate + All-trans-Octaprenyl diphosphate => 3-Octaprenyl-4-hydroxybenzoate + Diphosphate  (cytosol)

19. Octaprenyl-hydroxybenzoate decarboxylase (OPHBDC), EC 4.1.1.98
   3-Octaprenyl-4-hydroxybenzoate + H+ => 2-Octaprenylphenol + CO2  (cytosol)
   Genes: WP_022669539.1

20. 2-Octaprenylphenol hydroxylase (OPHHX)
   2-Octaprenylphenol + 0.5 O2 => 2-Octaprenyl-6-hydroxyphenol  (cytosol)
   Genes: WP_081639302.1

21. 1-hydroxy-2-methyl-2-(E)-butenyl 4-diphosphate reductase (ipdp) (IPDPS), EC 1.17.1.2
   H+ + 1-hydroxy-2-methyl-2-(E)-butenyl 4-diphosphate + NADH => H2O + Isopentenyl diphosphate + NAD+  (cytosol)
   Genes: WP_022669940.1 or WP_022670779.1

22. Pyridoxine 5'-phosphate synthase (PDX5PS)
   1-deoxy-D-xylulose 5-phosphate + NAD+ + O-Phospho-4-hydroxy-L-threonine => CO2 + H+ + 2 H2O + NADH + Pyridoxine 5'-phosphate + Phosphate  (cytosol)
   Genes: WP_022670553.1 and WP_022671197.1

23. Pyridoxine 5'-phosphate oxidase (PDX5POi), EC 1.4.3.5
   O2 + Pyridoxine 5'-phosphate => Hydrogen peroxide + Pyridoxal 5'-phosphate  (cytosol)

24. Thiazole phosphate synthesis (THZPSN)
   ATP + L-Cysteine + 1-deoxy-D-xylulose 5-phosphate + L-Tyrosine => 4-Methyl-5-(2-phosphoethyl)-thiazole + L-Alanine + AMP + CO2 + H+ + H2O + Diphosphate + 4-Hydroxy-benzyl alcohol  (cytosol)
   Genes: WP_081639304.1

25. Thiamine-phosphate diphosphorylase (TMPPP), EC 2.5.1.3
   2-Methyl-4-amino-5-hydroxymethylpyrimidine diphosphate + 4-Methyl-5-(2-phosphoethyl)-thiazole + H+ => Diphosphate + Thiamin monophosphate  (cytosol)
   Genes: WP_022670327.1

26. Thiamine-phosphate kinase (TMPK), EC 2.7.4.16
   ATP + Thiamin monophosphate => ADP + Thiamine diphosphate  (cytosol)
   Genes: WP_081639304.1

27. 4-amino-2-methyl-5-phosphomethylpyrimidine synthetase (AMPMS2)
   5-amino-1-(5-phospho-D-ribosyl)imidazole + H2O + NAD+ => 4-Amino-2-methyl-5-phosphomethylpyrimidine + 2 Formate + 3 H+ + NADH  (cytosol)
   Genes: WP_022669933.1

28. Phosphomethylpyrimidine kinase (PMPK), EC 2.7.4.7
   4-Amino-2-methyl-5-phosphomethylpyrimidine + ATP => 2-Methyl-4-amino-5-hydroxymethylpyrimidine diphosphate + ADP  (cytosol)

29. Aspartate 1-decarboxylase (ASP1DC), EC 4.1.1.15
   L-Aspartate + H+ => Beta-Alanine + CO2  (cytosol)
   Genes: WP_022669857.1 or WP_022670276.1

30. Pantothenate synthase (PANTS), EC 6.3.2.1
   Beta-Alanine + ATP + (R)-Pantoate => AMP + H+ + (R)-Pantothenate + Diphosphate  (cytosol)
   Genes: WP_022669856.1

31. Pantothenate kinase (PNTK), EC 2.7.1.33
   ATP + (R)-Pantothenate => D-4'-Phosphopantothenate + ADP + H+  (cytosol)
   Genes: WP_022670174.1

32. Phosphopantothenate-cysteine ligase (PPNCL2), EC 6.3.2.5
   D-4'-Phosphopantothenate + CTP + L-Cysteine => N-((R)-4-Phosphopantothenoyl)-L-cysteine + CMP + H+ + Diphosphate  (cytosol)
   Genes: WP_022669593.1

33. Phosphopantothenoylcysteine decarboxylase (PPCDC), EC 4.1.1.36
   N-((R)-4-Phosphopantothenoyl)-L-cysteine + H+ => CO2 + Pantetheine 4'-phosphate  (cytosol)
   Genes: WP_022669593.1

34. Pantetheine-phosphate adenylyltransferase (PTPATi), EC 2.7.7.3
   ATP + H+ + Pantetheine 4'-phosphate => Dephospho-CoA + Diphosphate  (cytosol)
   Genes: WP_022670428.1

35. Dephospho-CoA kinase (DPCOAK), EC 2.7.1.24
   ATP + Dephospho-CoA => ADP + CoA + H+  (cytosol)
   Genes: WP_022671355.1

36. L-aspartate oxidase (ASPO3)
   L-Aspartate + Ubiquinone-8 => H+ + Iminoaspartate + Ubiquinol-8  (cytosol)
   Genes: WP_022671279.1

37. Quinolinate synthase (QULNS), EC 2.5.1.72
   Dihydroxyacetone phosphate + Iminoaspartate => 2 H2O + Phosphate + Quinolinate  (cytosol)
   Genes: WP_022669523.1

38. Nicotinate-nucleotide diphosphorylase (carboxylating) (NNDPR), EC 2.4.2.19
   2 H+ + 5-Phospho-alpha-D-ribose 1-diphosphate + Quinolinate => CO2 + Nicotinate D-ribonucleotide + Diphosphate  (cytosol)
   Genes: WP_022669524.1

39. L-aspartate oxidase (ASPO4)
   L-Aspartate + Menaquinone 8 => H+ + Iminoaspartate + Menaquinol 8  (cytosol)
   Genes: WP_022671279.1

40. L-aspartate oxidase (ASPO5), EC 1.5.99
   L-Aspartate + Fumarate => H+ + Iminoaspartate + Succinate  (cytosol)
   Genes: WP_022671279.1

41. L-aspartate oxidase (ASPO6), EC 1.4.3.16
   L-Aspartate + O2 => H+ + Hydrogen peroxide + Iminoaspartate  (cytosol)
   Genes: WP_022671279.1

42. Cobinamide adenyltransferase (CBIAT), EC 2.5.1.17
   ATP + Cobinamide + H+ <=> Adenosyl cobinamide + Inorganic triphosphate  (cytosol)
   Genes: WP_026939572.1

43. Cob(I)alamin adenosyltransferase (CBLAT), EC 2.5.1.17
   ATP + Cob(I)alamin + H+ <=> Adenosylcobalamin + Inorganic triphosphate  (cytosol)
   Genes: WP_026939572.1

44. Cobinamide adenyltransferase (CBIAT_DELETE)
   ATP + Cobinamide + H2O => Adenosyl cobinamide + Phosphate + Diphosphate  (cytosol)

45. Cob(I)alamin adenosyltransferase (CBLAT_DELETE), EC 2.5.1.17
   ATP + Cob(I)alamin + H2O => Adenosylcobalamin + Phosphate + Diphosphate  (cytosol)

46. Cyclic pyranopterin monophosphate synthase (CPMPS), EC 4.1.99.18
   GTP + H2O => Cyclic pyranopterin monophosphate + Diphosphate  (cytosol)
   Genes: (WP_022669761.1 and WP_022670325.1) or (WP_022670325.1 and WP_022670326.1)

47. Molybdopterin synthase (MPTS)
   Cyclic pyranopterin monophosphate + Cu2+ + 2 MoaD Protein with thiocarboxylate => 5 H+ + 2 MoaD Protein with carboxylate + Molybdopterin  (cytosol)

48. Molybdopterin synthase sulfurylase (MPTSS)
   ATP + H+ + MoaD Protein with carboxylate => MoaD Protein with bound AMP + Diphosphate  (cytosol)

49. MoaD sulfuration (nadh, assumed) (MOADSUx)
   IscS with bound sulfur + MoaD Protein with bound AMP + NADH => AMP + IscS sulfur acceptor protein + MoaD Protein with thiocarboxylate + NAD+  (cytosol)

50. ISC Cysteine desulfuration (ICYSDS)
   L-Cysteine + IscS sulfur acceptor protein => L-Alanine + IscS with bound sulfur  (cytosol)

51. Molybdopterin adenylyltransferase (MPTAT), EC 2.7.7.75
   ATP + H+ + Molybdopterin => Adenylated molybdopterin + Diphosphate  (cytosol)
   Genes: WP_022670939.1

52. Bis-molybdenum cofactor synthase (BMOCOS)
   Molybdenum cofactor + Adenylated molybdopterin => AMP + Bis-molybdenum cofactor + Cu2+  (cytosol)
   Genes: WP_022669625.1 or WP_022670226.1

53. Bis-molybdopterin guanine dinucleotide synthase (single GDP) (BMOGDS1)
   Bis-molybdenum cofactor + GTP + H+ => Bis-molybdopterin mono-guanine dinucleotide + Diphosphate  (cytosol)
   Genes: WP_022670332.1

54. Bis-molybdopterin guanine dinucleotide synthase (BMOGDS2)
   Bis-molybdopterin mono-guanine dinucleotide + GTP + H+ => Bis-molybdopterin guanine dinucleotide + Diphosphate  (cytosol)
   Genes: WP_022670332.1

55. Molybdenum cofactor synthase (MOCOS)
   2 H+ + Molybdate + Adenylated molybdopterin => AMP + Cu2+ + H2O + Molybdenum cofactor  (cytosol)
   Genes: WP_022669625.1 or WP_022670226.1

56. 3,4-Dihydroxy-2-butanone-4-phosphate synthase (DB4PS), EC 4.1.99.12
   D-Ribulose 5-phosphate => 3,4-dihydroxy-2-butanone 4-phosphate + Formate + H+  (cytosol)
   Genes: WP_022670579.1

57. Riboflavin synthase (RBFSa), EC 2.5.1.78
   4-(1-D-Ribitylamino)-5-aminouracil + 3,4-dihydroxy-2-butanone 4-phosphate => 6,7-Dimethyl-8-(1-D-ribityl)lumazine + 2 H2O + Phosphate  (cytosol)
   Genes: WP_022670578.1 or WP_022670580.1 or (WP_022670578.1 and WP_022670580.1)

58. Riboflavin synthase (RBFSb), EC 2.5.1.9
   2 6,7-Dimethyl-8-(1-D-ribityl)lumazine => 4-(1-D-Ribitylamino)-5-aminouracil + Riboflavin  (cytosol)
   Genes: WP_022670580.1 or (WP_022670578.1 and WP_022670580.1)

59. Riboflavin kinase (RBFK), EC 2.7.1.26
   ATP + Riboflavin => ADP + FMN + H+  (cytosol)
   Genes: WP_022669540.1

60. FMN adenylyltransferase (FMNAT), EC 2.7.7.2
   ATP + FMN + H+ => FAD + Diphosphate  (cytosol)
   Genes: WP_022669540.1

61. FMN reductase (FMNRx), EC 1.5.1.42
   FMN + H+ + NADH => Reduced FMN + NAD+  (cytosol)
   Genes: WP_022670241.1

62. Dihydroneopterin aldolase reversible (DHNPA2r), EC 4.1.2.25
   Dihydroneopterin <=> 6-hydroxymethyl dihydropterin + Glycolaldehyde  (cytosol)
   Genes: WP_022670685.1

63. 6-hydroxymethyl-dihydropterin pyrophosphokinase (HPPK2), EC 2.7.6.3
   6-hydroxymethyl dihydropterin + ATP => 6-hydroxymethyl-dihydropterin pyrophosphate + AMP + H+  (cytosol)

64. Erythrose 4-phosphate dehydrogenase (E4PD), EC 1.2.1.72
   D-Erythrose 4-phosphate + H2O + NAD+ <=> 4-Phospho-D-erythronate + 2 H+ + NADH  (cytosol)
   Genes: WP_022671021.1

65. Erythronate 4-phosphate (4per) dehydrogenase (PERD), EC 1.1.1.290
   4-Phospho-D-erythronate + NAD+ <=> H+ + NADH + 2-Oxo-3-hydroxy-4-phosphobutanoate  (cytosol)

66. O-Phospho-4-hydroxy-L-threonine:2-oxoglutarate aminotransferase (OHPBAT), EC 2.6.1.52
   L-Glutamate + 2-Oxo-3-hydroxy-4-phosphobutanoate <=> 2-Oxoglutarate + O-Phospho-4-hydroxy-L-threonine  (cytosol)

67. GDP diphosphokinase (GDPDPK), EC 2.7.6.5
   ATP + GDP => AMP + H+ + Guanosine 3',5'-bis(diphosphate)  (cytosol)
   Genes: WP_081639352.1

68. Guanosine-3',5'-bis(diphosphate) 3'-diphosphatase (PPGPPDP), EC 3.1.7.2
   H2O + Guanosine 3',5'-bis(diphosphate) => GDP + Diphosphate  (cytosol)
   Genes: WP_022670473.1

69. Glutathione oxidoreductase (GTHOr), EC 1.8.1.7
   Oxidized glutathione + H+ + NADPH <=> 2 Reduced glutathione + NADP+  (cytosol)

70. GTP cyclohydrolase I (GTPCI), EC 3.5.4.16
   GTP + H2O => 2-Amino-4-hydroxy-6-(erythro-1,2,3-trihydroxypropyl)dihydropteridine triphosphate + Formate + H+  (cytosol)
   Genes: WP_022670008.1 or WP_026939685.1

71. GTP cyclohydrolase II (25drapp) (GTPCII2), EC 3.5.4.25
   GTP + 3 H2O => 2,5-Diamino-6-(ribosylamino)-4-(3H)-pyrimidinone 5'-phosphate + Formate + 2 H+ + Diphosphate  (cytosol)
   Genes: WP_022670579.1

72. Diaminohydroxyphosphoribosylaminopryrimidine deaminase (25drapp) (DHPPDA2), EC 3.5.4.26
   2,5-Diamino-6-(ribosylamino)-4-(3H)-pyrimidinone 5'-phosphate + H+ + H2O => 5-Amino-6-(5'-phosphoribosylamino)uracil + Ammonium  (cytosol)
   Genes: WP_022670577.1

73. 5-amino-6-(5-phosphoribosylamino)uracil reductase (APRAUR), EC 1.1.1.193
   5-Amino-6-(5'-phosphoribosylamino)uracil + H+ + NADPH => 5-Amino-6-(5'-phosphoribitylamino)uracil + NADP+  (cytosol)
   Genes: WP_022670577.1 or (WP_022670578.1 and WP_022670580.1)

74. Pyrimidine phosphatase (PMDPHT), EC 3.1.3.-
   5-Amino-6-(5'-phosphoribitylamino)uracil + H2O => 4-(1-D-Ribitylamino)-5-aminouracil + Phosphate  (cytosol)
   Genes: WP_022670578.1 and WP_022670580.1

75. GTP diphosphokinase (GTPDPK), EC 2.7.6.5
   ATP + GTP => AMP + Guanosine 3'-diphosphate 5'-triphosphate + H+  (cytosol)
   Genes: WP_081639352.1

76. Guanosine 3'-diphosphate 5'-triphosphate 3'-diphosphatase (GDPTPDP), EC 3.1.7.2
   Guanosine 3'-diphosphate 5'-triphosphate + H2O => GTP + Diphosphate  (cytosol)
   Genes: WP_022670473.1

77. 3-methyl-2-oxobutanoate hydroxymethyltransferase (MOHMT), EC 2.1.2.11
   3-Methyl-2-oxobutanoate + H2O + 5,10-Methylenetetrahydrofolate => 2-Dehydropantoate + 5,6,7,8-Tetrahydrofolate  (cytosol)
   Genes: WP_022669854.1

78. 2-dehydropantoate 2-reductase (DPR), EC 1.1.1.169
   2-Dehydropantoate + H+ + NADPH => NADP+ + (R)-Pantoate  (cytosol)
   Genes: WP_022669731.1 or WP_026939512.1

79. NAD diphosphatase (NADDP), EC 3.6.1.9
   H2O + NAD+ => AMP + 2 H+ + NMN  (cytosol)
   Genes: WP_022670097.1

80. Nicotinamide-nucleotide adenylyltransferase (NMNAT), EC 2.7.7.18
   ATP + H+ + NMN => NAD+ + Diphosphate  (cytosol)
   Genes: WP_081639305.1

81. NAD kinase (NADK), EC 2.7.1.23
   ATP + NAD+ => ADP + H+ + NADP+  (cytosol)
   Genes: WP_022669995.1

82. NAD synthase (nh3) (NADS1), EC 6.3.1.5
   ATP + Deamino-NAD+ + Ammonium => AMP + H+ + NAD+ + Diphosphate  (cytosol)
   Genes: WP_022669525.1 and WP_022669526.1

83. Nicotinamidase (NNAM), EC 3.5.1.19
   H2O + Nicotinamide => Nicotinate + Ammonium  (cytosol)
   Genes: WP_022671011.1

84. Nicotinic acid mononucleotide pyrophosphorylase (NAMNPP), EC 6.3.4.21
   ATP + H2O + Nicotinate + 5-Phospho-alpha-D-ribose 1-diphosphate => ADP + Nicotinate D-ribonucleotide + Phosphate + Diphosphate  (cytosol)
   Genes: WP_022671010.1

85. Coproporphyrinogen oxidase (O2 required) (CPPPGO), EC 1.3.3.3
   Coproporphyrinogen III + 2 H+ + O2 => 2 CO2 + 2 H2O + Protoporphyrinogen IX  (cytosol)
   Genes: WP_022670132.1

86. Protoporphyrinogen oxidase (aerobic) (PPPGO), EC 1.3.3.4
   1.5 O2 + Protoporphyrinogen IX => 3 H2O + Protoporphyrin  (cytosol)
   Genes: WP_022669606.1

87. Ferrochelatase (FCLT), EC 4.99.1.1
   Fe2+ + Protoporphyrin => 2 H+ + Protoheme  (cytosol)
   Genes: WP_022669718.1

88. Glutamate-1-semialdehyde aminotransferase (G1SAT), EC 5.4.3.8
   L-Glutamate 1-semialdehyde <=> 5-Amino-4-oxopentanoate  (cytosol)
   Genes: WP_022669880.1

89. Porphobilinogen synthase (PPBNGS), EC 4.2.1.24
   2 5-Amino-4-oxopentanoate => H+ + 2 H2O + Porphobilinogen  (cytosol)
   Genes: WP_022670285.1

90. Hydroxymethylbilane synthase (HMBS), EC 4.3.1.8
   H2O + 4 Porphobilinogen => Hydroxymethylbilane + 4 Ammonium  (cytosol)
   Genes: WP_022671165.1

91. Uroporphyrinogen-III synthase (UPP3S), EC 4.2.1.75
   Hydroxymethylbilane => H2O + Uroporphyrinogen III  (cytosol)
   Genes: WP_022671166.1 or WP_081639316.1

92. Uroporphyrinogen methyltransferase (UPP3MT), EC 2.1.1.107
   2 S-Adenosyl-L-methionine + Uroporphyrinogen III => 2 S-Adenosyl-L-homocysteine + Dihydrosirohydrochlorin + H+  (cytosol)
   Genes: WP_022671166.1 or WP_081639316.1

93. Sirohydrochlorin dehydrogenase (NAD) (SHCHD2), EC 1.3.1.76
   Dihydrosirohydrochlorin + NAD+ => H+ + NADH + Sirohydrochlorin  (cytosol)
   Genes: WP_081639316.1

94. Sirohydrochlorin ferrochelatase (SHCHF), EC 4.99.1.4
   Fe2+ + Sirohydrochlorin => 3 H+ + Siroheme  (cytosol)
   Genes: WP_081639316.1

95. Uroporphyrinogen decarboxylase (uroporphyrinogen III) (UPPDC1), EC 4.1.1.37
   4 H+ + Uroporphyrinogen III => 4 CO2 + Coproporphyrinogen III  (cytosol)
   Genes: WP_022669719.1

96. Glutamyl-tRNA reductase (GLUTRR), EC 1.2.1.70
   L-Glutamyl-tRNA(Glu) + H+ + NADPH => L-Glutamate 1-semialdehyde + NADP+ + TRNA (Glu)  (cytosol)
   Genes: WP_022671164.1

97. Glutamyl-tRNA synthetase (GLUTRS), EC 6.1.1.24
   ATP + L-Glutamate + TRNA (Glu) => AMP + L-Glutamyl-tRNA(Glu) + Diphosphate  (cytosol)
   Genes: WP_022670689.1